Phenylalanine degradation III

Organism: Manihot esculenta
Source: Plant Reactome R-MES-1119267; GO: L-phenylalanine catabolic process (GO:0006559)

Inferred computationally, by protein orthology, from the curated rice pathway; names of forms and residue numbers follow that pathway's proteins.

Part of: Amino acid catabolism

Steps, following the curated links (steps without a link are placed after those that make their inputs):

Step 1. Conversion of L-Phe into phenylpyruvate utilizing 2-oxo-glutarate
Reaction: L-Phe + 2OG => L-Glu + phenylpyruvate
Takes place in: cytosol
Where:
  L-Phe = L-phenylalanine zwitterion
  2OG = 2-oxoglutarate(2-)
  L-Glu = L-glutamate(1-)
  phenylpyruvate = keto-phenylpyruvic acid

Step 2. Conversion of cytosolic phenylpyruvate into phenylacetaldehyde
Reaction: phenylpyruvate => CO2 + Phenylacetaldehyde
Takes place in: cytosol
Catalyst: Homologues of PDC2, phenylpyruvate decarboxylase activity (EC 4.1.1.43)
Where:
  Homologues of PDC2 = any of LOC110620078, LOC110600467, LOC110622315
Follows, from another pathway: aromatic amino acid transferase (in Phenylalanine biosynthesis I)
Next: step 3

Step 3. Conversion of cytosolic phenylacetaldehyde into phenylethanol
Reaction: Phenylacetaldehyde + NADH => NAD+ + 2-phenylethanol
Takes place in: cytosol
Catalyst: Homologues of ADH, alcohol dehydrogenase (NAD+) activity (EC 1.1.1.1)
Where:
  Homologues of ADH = any of Manes.18G087000.v8.1, LOC110606180

Genes (5): LOC110600467, LOC110606180, LOC110620078, LOC110622315, Manes.18G087000.v8.1